One subsystem of Gut microbiome atlas model msp_0741, a genome-scale metabolic model of unclassified Sutterella (metagenomic species pangenome msp_0741): 7 reactions.
The model file names no subsystems; reactions are grouped by the subsystem or pathway that their identifiers have in BiGG, VMH, KEGG or MetaCyc, so a group may be only a fragment of its pathway.

- NADH + CO2 + 2-Oxobutyrate ⇌ NAD + D-erythro-3-Methylmalate in the cytosol. rxn00735 (EC 1.1.1.85), no gene assigned.
- H2O + Citraconate ⇌ D-erythro-3-Methylmalate in the cytosol. rxn02751, no gene assigned.
- H2O + Acetyl-CoA + 3-Methyl-2-oxobutanoate → CoA + H+ + 2-Isopropylmalate in the cytosol. 3-Carboxy-3-hydroxy-4-methylpentanoate 3-methyl-2-oxobutanoate-lyase (EC 2.3.3.13, 4.1.3.12), no gene assigned.
- 2-Isopropylmalate ⇌ H2O + 2-Isopropylmaleate in the cytosol. 2-Isopropylmalate hydro-lyase (EC 4.2.1.33), no gene assigned.
- 3-Isopropylmalate ⇌ H2O + 2-Isopropylmaleate in the cytosol. 3-Isopropylmalate hydro-lyase (EC 4.2.1.33), no gene assigned.
- D-Citramalate ⇌ H2O + Citraconate in the cytosol. (R)-2-Methylmalate hydro-lyase (EC 4.2.1.35), no gene assigned.
- NAD + 3-Isopropylmalate ⇌ NADH + H+ + 2-isopropyl-3-oxosuccinate in the cytosol. 3-Isopropylmalate:NAD+ oxidoreductase (EC 1.1.1.85), no gene assigned.

Subsystem: Valine, leucine and isoleucine biosynthesis